A KEGG organism pathway
Organism: Mycolicibacillus parakoreensis (Prokaryotes > Bacteria > Actinomycetota > Mycolicibacillus)
Derived from the reference map by orthology, which does not show that the pathway is active here.

[Reactions]
* L-Alanine <=> D-Alanine (R00401, EC 5.1.1.1). Catalysed by alanine racemase: alr (MIU77_14670).
* D-Alanine => D-Alanyl-D-alanine. ATP + 2 D-Alanine <=> ADP + Orthophosphate + D-Alanyl-D-alanine (R01150, EC 6.3.2.4). Catalysed by D-alanine-D-alanine ligase: MIU77_12690.
* D-Glutamine => D-Glutamate. D-Glutamine + H2O <=> D-Glutamate + Ammonia (R01579, EC 3.5.1.2). Catalysed by glutaminase: glsA (MIU77_08655); phosphoribosylformylglycinamidine synthase subunit PurQ / glutaminase: purQ (MIU77_02760).
* D-Glutamate => UDP-N-acetylmuramoyl-L-alanyl-D-glutamate. ATP + UDP-N-acetylmuramoyl-L-alanine + D-Glutamate <=> ADP + Orthophosphate + UDP-N-acetylmuramoyl-L-alanyl-D-glutamate (R02783, EC 6.3.2.9). Catalysed by UDP-N-acetylmuramoylalanine--D-glutamate ligase: murD (MIU77_07085).
* L-Glutamate <=> D-Glutamate (R00260, EC 5.1.1.3). Catalysed by glutamate racemase: murI (MIU77_08550).
* D-Phenylalanine => Phenylpyruvate. D-Phenylalanine + H2O + Quinone <=> Phenylpyruvate + Ammonia + Hydroquinone (R01374, EC 1.4.5.1). Catalysed by D-amino-acid dehydrogenase: MIU77_13115.
* LL-2,6-Diaminoheptanedioate <=> meso-2,6-Diaminoheptanedioate (R02735, EC 5.1.1.7). Catalysed by diaminopimelate epimerase: dapF (MIU77_11785).
* meso-2,6-Diaminoheptanedioate => L-Lysine. meso-2,6-Diaminoheptanedioate <=> L-Lysine + CO2 (R00451, EC 4.1.1.20). Catalysed by diaminopimelate decarboxylase: lysA (MIU77_05025).

[Compounds on the reference map, across all species]
Pyruvate; L-Glutamate; 2-Oxoglutarate; Oxaloacetate; Glycine; L-Alanine; L-Lysine; L-Aspartate; L-Arginine; L-Glutamine; L-Serine; L-Methionine; L-Ornithine; L-Phenylalanine; Acetaldehyde; L-Cysteine; D-Alanine; Putrescine; L-Histidine; L-Proline; Phenylpyruvate; L-Threonine; D-Glutamate; D-Aspartate; 5-Aminopentanoate; 2,5-Dioxopentanoate; D-Ornithine; N-Acetyl-L-glutamate; LL-2,6-Diaminoheptanedioate; meso-2,6-Diaminoheptanedioate; UDP-N-acetylmuramoyl-L-alanyl-D-glutamate; D-Lysine; D-Serine; D-Proline; D-Arginine; D-Cysteine; D-Glutamine; D-Threonine; D-Methionine; D-Alanyl-D-alanine; 5-Amino-2-oxopentanoic acid; Hydroxyproline; 4-Methylthio-2-oxobutanoic acid; Bacitracin; Cadaverine; D-Lombricine; 5-Oxo-D-proline; D-Phenylalanine; N-Phospho-D-lombricine; 6-Amino-2-oxohexanoate; 2-Amino-4-oxopentanoic acid; cis-4-Hydroxy-D-proline; 1-Pyrroline-2-carboxylate; 5-Guanidino-2-oxopentanoate; 5-D-Glutamyl-D-glutamyl-peptide; (2R,4S)-2,4-Diaminopentanoate; O-D-Alanyl-poly(ribitol phosphate); 1-Pyrroline-4-hydroxy-2-carboxylate; D-Alanyl-alanyl-poly(glycerolphosphate); (2R,5S)-2,5-Diaminohexanoate; N-Acetyl-D-phenylalanine; 2-Amino-5-oxohexanoate; Linatine; 2-Oxo-4-hydroxy-5-aminovalerate; Pyrrole-2-carboxylate; D-Histidine; Staphylopine; (2S)-2-Amino-4-{[(1R)-1-carboxy-2-(1H-imidazol-4-yl)ethyl]amino}butanoate; N-Acetyl-D-glutamate

The pathway described above: D-Amino acid metabolism - Mycolicibacillus parakoreensis
KEGG pathway mpak00470
Class: Metabolism > Metabolism of other amino acids

[Related pathways]
* Glycolysis / Gluconeogenesis; Citrate cycle (TCA cycle); Alanine, aspartate and glutamate metabolism; Glycine, serine and threonine metabolism; Cysteine and methionine metabolism; Lysine biosynthesis; Lysine degradation; Arginine and proline metabolism; Histidine metabolism; Phenylalanine metabolism; Peptidoglycan biosynthesis; Pyruvate metabolism
